Tricarboxylic acid cycle in Rodentibacter ratti

Class: Carbohydrate metabolism. Proteins placed by automatic annotation (unreviewed entries).

Sub-pathway: (S)-malate from fumarate
Step 1 of 1: fumarate hydratase (EC 4.2.1.2). Genes: fumC (BKG92_04405, A0A1V3L0B6)
  (S)-malate = fumarate + H2O [RHEA:12460]

Sub-pathway: isocitrate from oxaloacetate
Step 1 of 2: citrate synthase (unknown stereospecificity) (EC 2.3.3.16); citrate (Si)-synthase (EC 2.3.3.1). Genes: BKG92_04375 (A0A1V3KZB7)
  oxaloacetate + acetyl-CoA + H2O = citrate + CoA + H(+) [RHEA:16845]
Step 2 of 2: aconitate hydratase (EC 4.2.1.3); 2-methylisocitrate dehydratase (EC 4.2.1.99). Genes: BKG92_04380 (A0A1V3KZG7)
  citrate = D-threo-isocitrate [RHEA:10336]
  (2S,3R)-3-hydroxybutane-1,2,3-tricarboxylate = 2-methyl-cis-aconitate + H2O [RHEA:17941]

Sub-pathway: succinate from succinyl-CoA (ligase route)
Step 1 of 1: succinate--CoA ligase (ADP-forming) (EC 6.2.1.5); succinate--CoA ligase (GDP-forming) (EC 6.2.1.4). Genes: sucD (BKG92_03020, A0A1V3L0N9), sucC (BKG92_03015, A0A1V3L1T1)
  succinate + ATP + CoA = succinyl-CoA + ADP + phosphate [RHEA:17661]
  GTP + succinate + CoA = succinyl-CoA + GDP + phosphate [RHEA:22120]
